A KEGG organism pathway
Organism: Ixodes scapularis (black-legged tick) (Eukaryotes > Animals > other Arthropods > Chelicerates)
The steps and any description are KEGG's general ones. This genome's genes are matched to them by orthology.

## Interactions and regulation (reference wiring, genes placed by orthology)
- Rab5 binds Pi3K59F.
- The complex of 8034227 [DYNC1I] + Rab7 binds the complex of 120840186 [TUBA] group (120840186 [TUBA], 8024345 [TUBA], 8026030 [TUBA], 8028862 [TUBA], 8043863 [TUBA], 8044135 [TUBA], 8052898 [TUBA]) + 8026889 [TUBB] group (8026889 [TUBB], 8026892 [TUBB], 8029064 [TUBB], 8033653 [TUBB]).
- 120840186 [TUBA] group binds 8026889 [TUBB] group.

## Genes
- 115332227: actin, clone 403 [K05692]
- 8027393: actin-5C [K05692]
- shi (8050678): dynamin-1 isoform X2 [K01528; EC 3.6.5.5]
- Syx18 (8042985): syntaxin-18 [K08492]
- Sec22 (8024088): vesicle-trafficking protein SEC22b [K08517]
- 8042151: phosphatidylinositol 4,5-bisphosphate 3-kinase catalytic subunit alpha isoform [K00922; EC 2.7.1.153]
- Gapvd1 (8042229): receptor-mediated endocytosis protein 6 homolog [K27566]
- Rab5 (8023649): ras-related protein Rab-5B [K07888]
- Pi3K59F (8034579): phosphatidylinositol 3-kinase catalytic subunit type 3 [K00914; EC 2.7.1.137]
- 8027276: V-type proton ATPase catalytic subunit A [K02145; EC 7.1.2.2]
- Vha55 (8039592): V-type proton ATPase subunit B [K02147]
- Vha44 (115315645): V-type proton ATPase subunit C [K02148]
- 8051938: V-type proton ATPase subunit D [K02149]
- Vha14-1 (115320721): V-type proton ATPase subunit F [K02151]
- Vha13 (8042417): V-type proton ATPase subunit G [K02152]
- Vha100-1 (8041526): V-type proton ATPase 116 kDa subunit a1 isoform X1 [K02154]
- VhaAC39-1 (8026381): V-type proton ATPase subunit d 1 [K02146]
- VhaSFD (8042650): V-type proton ATPase subunit H [K02144]
- 121838427: V-type proton ATPase 16 kDa proteolipid subunit-like [K02155]
- 8038577: V-type proton ATPase 16 kDa proteolipid subunit-like [K02155]
- 8051023: V-type proton ATPase 16 kDa proteolipid subunit [K02155]
- 8051410: V-type proton ATPase 21 kDa proteolipid subunit [K03661]
- Rab7 (8040663): ras-related protein rab7 isoform X2 [K07897; EC 3.6.5.2]
- 8034227: cytoplasmic dynein 1 intermediate chain 1 isoform X1 [K10415]
- 8030084: dynein light chain 1, cytoplasmic [K10418]
- 8036611: dynein light chain LC6, flagellar outer arm-like [K10418]
- 8042166: dynein light chain 1, cytoplasmic-like [K10418]
- Dlc90F (8037256): dynein light chain Tctex-type 1 [K10420]
- DCTN5-p25 (8037873): dynactin subunit 5 [K10427]
- DCTN6-p27 (8040137): dynactin subunit 6 isoform X1 [K10428]
- Arp1 (8039585): beta-centractin [K16575]
- 120840186: tubulin alpha chain [K07374]
- 8024345: tubulin alpha chain-like [K07374]
- 8026030: tubulin alpha-1C chain [K07374]
- 8028862: tubulin alpha chain [K07374]
- 8043863: tubulin alpha chain [K07374]
- 8044135: tubulin alpha chain [K07374]
- 8052898: LOW QUALITY PROTEIN: tubulin alpha-1C chain [K07374]
- 8026889: tubulin beta chain [K07375]
- 8026892: tubulin beta chain isoform X1 [K07375]
- 8029064: tubulin beta chain [K07375]
- 8033653: tubulin beta chain [K07375]
- 8024568: vacuolar protein sorting-associated protein 33A [K20182]
- fab1 (8023334): 1-phosphatidylinositol 3-phosphate 5-kinase [K00921; EC 2.7.1.150]
- Nos (8028726): nitric oxide synthase-like protein [K13240; EC 1.14.13.39]
- Sec61alpha (120839370): protein transport protein Sec61 subunit alpha [K10956]
- Sec61beta (8043498): protein transport protein Sec61 subunit beta [K09481]
- mys (8028157): integrin beta-PS [K05719]
- Tsp (8053275): cartilage oligomeric matrix protein [K04659]
- Rac1 (8023163): ras-related protein Rac1 [K04392]
- Mtl (8036270): ras-related C3 botulinum toxin substrate 1 [K04392]
- Atg8a (8029939): gamma-aminobutyric acid receptor-associated protein [K08341]
- 8051756: gamma-aminobutyric acid receptor-associated protein-like 2 [K08341]
- Atg5 (8040340): autophagy protein 5 isoform X2 [K08339]
- Atg3 (8030771): ubiquitin-like-conjugating enzyme ATG3 [K08343]
- Rab27 (8033539): ras-related protein Rab-27A [K07885]
- 8028787: vesicle-associated membrane protein 3 isoform X1 [K13504]
- Vamp7 (8030343): vesicle-associated membrane protein 7 [K08515]
- 121836734: lysozyme c-1-like [K13915; EC 3.2.1.17]
- 8053007: aminopeptidase N [K11140; EC 3.4.11.2]

This pathway is Phagosome - Ixodes scapularis (black-legged tick).
KEGG pathway isc04145
Class: Cellular Processes > Transport and catabolism

Phagocytosis is the process of taking in relatively large particles by a cell, and is a central mechanism in the tissue remodeling, inflammation, and defense against infectious agents. A phagosome is formed when the specific receptors on the phagocyte surface recognize ligands on the particle surface. After formation, nascent phagosomes progressively acquire digestive characteristics. This maturation of phagosomes involves regulated interaction with the other membrane organelles, including recycling endosomes, late endosomes and lysosomes. The fusion of phagosomes and lysosomes releases toxic products that kill most bacteria and degrade them into fragments. However, some bacteria have strategies to escape the bactericidal mechanisms associated with phagocytosis and survive within host phagocytes.
